Pathway: Nitrogen metabolism - Haloferax gibbonsii
KEGG pathway hgi00910
Organism: Haloferax gibbonsii (Prokaryotes > Archaea > Methanobacteriota > Haloferax)
The steps and any description are KEGG's general ones. This genome's genes are matched to them by orthology.
Only part of this genome's gene assignments is listed here.
Class: Metabolism > Energy metabolism

Reactions
  Nitrite => Nitric oxide. Nitric oxide + H2O + Ferricytochrome c <=> Nitrite + Ferrocytochrome c + H+ (R00783, EC 1.7.2.1). Catalysed by nitrite reductase (NO-forming): ABY42_10065.
  Nitrite => Nitric oxide. Nitric oxide + H2O + Oxidized azurin <=> Nitrite + Reduced azurin + H+ (R00785, EC 1.7.2.1). Catalysed by nitrite reductase (NO-forming): ABY42_10065.
  Nitric oxide => Nitrous oxide. 2 Nitric oxide + 2 Ferrocytochrome c + 2 H+ <=> Nitrous oxide + 2 Ferricytochrome c + H2O (R00294, EC 1.7.2.5). Catalysed by nitric oxide reductase subunit B: ABY42_10035.
  Nitrite => Ammonia. Ammonia + 2 H2O + 6 Oxidized ferredoxin <=> Nitrite + 6 Reduced ferredoxin + 6 H+ (R00790, EC 1.7.7.1). Catalysed by ferredoxin-nitrite reductase: ABY42_08910, ABY42_09275.
  Ammonia => L-Glutamine. ATP + L-Glutamate + Ammonia <=> ADP + Orthophosphate + L-Glutamine (R00253, EC 6.3.1.2). Catalysed by glutamine synthetase: ABY42_01165.
  L-Glutamine => L-Glutamate. 2 L-Glutamate + 2 Oxidized ferredoxin <=> L-Glutamine + 2-Oxoglutarate + 2 Reduced ferredoxin + 2 H+ (R00021, EC 1.4.7.1). Catalysed by glutamate synthase (ferredoxin): ABY42_04180.
  L-Glutamate <=> Ammonia. L-Glutamate + NAD+ + H2O <=> 2-Oxoglutarate + Ammonia + NADH + H+ (R00243, EC 1.4.1.3). Catalysed by glutamate dehydrogenase (NAD(P)+): ABY42_07065, ABY42_07075, ABY42_16905.
  L-Glutamate <=> Ammonia. L-Glutamate + NADP+ + H2O <=> 2-Oxoglutarate + Ammonia + NADPH + H+ (R00248, EC 1.4.1.3). Catalysed by glutamate dehydrogenase (NAD(P)+): ABY42_07065, ABY42_07075, ABY42_16905.
  CO2 => HCO3-. HCO3- + H+ <=> CO2 + H2O (R10092, EC 4.2.1.1). Catalysed by carbonic anhydrase: ABY42_04555.

Modules complete in this genome
  Assimilatory nitrate reduction, nitrate => ammonia (M00531)
